Organism: Pseudidiomarina planktonica. Proteins placed by automatic annotation (unreviewed entries).

Sub-pathway: (S)-dihydroorotate from bicarbonate
Step 1 of 3: carbamoyl-phosphate synthase (glutamine-hydrolyzing) (EC 6.3.5.5); glutaminase (EC 3.5.1.2). Genes: carA (SAMN06297229_0875, A0A1Y6ERH1)
  hydrogencarbonate + L-glutamine + 2 ATP + H2O = carbamoyl phosphate + L-glutamate + 2 ADP + phosphate + 2 H(+) [RHEA:18633]
  L-glutamine + H2O = L-glutamate + NH4(+) [RHEA:15889]
Step 1 of 3: carbamoyl-phosphate synthase (glutamine-hydrolyzing) (EC 6.3.5.5); carbamoyl-phosphate synthase (ammonia) (EC 6.3.4.16). Genes: carB (SAMN06297229_0876, A0A1Y6ELM1)
  hydrogencarbonate + L-glutamine + 2 ATP + H2O = carbamoyl phosphate + L-glutamate + 2 ADP + phosphate + 2 H(+) [RHEA:18633]
  hydrogencarbonate + NH4(+) + 2 ATP = carbamoyl phosphate + 2 ADP + phosphate + 2 H(+) [RHEA:18029]
Step 2 of 3: aspartate carbamoyltransferase (EC 2.1.3.2). Genes: SAMN06297229_2077 (A0A1Y6FWT7)
  carbamoyl phosphate + L-aspartate = N-carbamoyl-L-aspartate + phosphate + H(+) [RHEA:20013]
Step 3 of 3: dihydroorotase (EC 3.5.2.3). Genes: pyrC (SAMN06297229_0387, A0A1Y6EI21)
  (S)-dihydroorotate + H2O = N-carbamoyl-L-aspartate + H(+) [RHEA:24296]

Sub-pathway: orotate from (S)-dihydroorotate (quinone route)
Step 1 of 1: dihydroorotate dehydrogenase (quinone) (EC 1.3.5.2). Genes: pyrD (SAMN06297229_1333, A0A1Y6ESL0)
  (S)-dihydroorotate + a quinone = orotate + a quinol [RHEA:30187]

Sub-pathway: UMP from orotate
Step 1 of 2: orotate phosphoribosyltransferase (EC 2.4.2.10). Genes: pyrE (SAMN06297229_1872, A0A1Y6FY93)
  orotidine 5'-phosphate + diphosphate = orotate + 5-phospho-alpha-D-ribose 1-diphosphate [RHEA:10380]
Step 2 of 2: orotidine-5'-phosphate decarboxylase (EC 4.1.1.23). Genes: pyrF (SAMN06297229_1254, A0A1Y6EYR0)
  orotidine 5'-phosphate + H(+) = UMP + CO2 [RHEA:11596]

Not placed at a step:
Other members. Genes: SAMN06297229_1484 (A0A1Y6EYZ4)

Pathway: UMP biosynthesis via de novo pathway (pyrimidine metabolism) in Pseudidiomarina planktonica.
